One subsystem of EMBL GEMs Desulfovibrio gigas DSM 1382 ATCC 19364, a genome-scale metabolic model of Desulfovibrio gigas DSM 1382 ATCC 19364: 28 reactions and 27 genes.
The model file names no subsystems; reactions are grouped by the subsystem or pathway that their identifiers have in BiGG, VMH, KEGG or MetaCyc, so a group may be only a fragment of its pathway.

- N2-Acetyl-L-ornithine + H2O => Acetate + Ornithine in the cytosol. Acetylornithine deacetylase (EC 3.5.1.16), encoded by WP_021761507.1.
- Carbamoyl phosphate + Ornithine <=> L-Citrulline + H+ + Phosphate in the cytosol. Ornithine carbamoyltransferase (EC 2.1.3.3), encoded by WP_021760854.1.
- L-Aspartate + ATP + L-Citrulline => AMP + N(omega)-(L-Arginino)succinate + H+ + Diphosphate in the cytosol. Argininosuccinate synthase (EC 6.3.4.5), encoded by WP_021760853.1.
- N(omega)-(L-Arginino)succinate <=> L-Arginine + Fumarate in the cytosol. Argininosuccinate lyase (EC 4.3.2.1), encoded by WP_021760852.1.
- L-Arginine + H+ => Agmatine + CO2 in the cytosol. Arginine decarboxylase (EC 4.1.1.19), encoded by WP_021759404.1 or WP_021761027.1.
- Ornithine => Ammonium + L-Proline in the cytosol. Ornithine cyclodeaminase (EC 4.3.1.12), encoded by WP_021760211.1.
- 2-Oxoglutarate + Ornithine => L-Glutamate + L-Glutamate 5-semialdehyde in the cytosol. Ornithine transaminase (EC 2.6.1.13), encoded by WP_021759356.1.
- L-Glutamate 5-semialdehyde => 1-Pyrroline-5-carboxylate + H+ + H2O in the cytosol. L-glutamate 5-semialdehyde dehydratase (spontaneous), spontaneous (no gene).
- 1-Pyrroline-5-carboxylate + 2 H2O + NAD+ => L-Glutamate + H+ + NADH in the cytosol. 1-pyrroline-5-carboxylate dehydrogenase (EC 1.5.1.12), encoded by WP_021760662.1.
- Acetyl-CoA + L-Glutamate => N-Acetyl-L-glutamate + CoA + H+ in the cytosol. N-acetylglutamate synthase (EC 2.3.1.1), encoded by WP_021758646.1 or WP_051286264.1.
- N-Acetyl-L-glutamate + ATP => N-Acetyl-L-glutamyl 5-phosphate + ADP in the cytosol. Acetylglutamate kinase (EC 2.7.2.8), encoded by WP_021760797.1.
- N-Acetyl-L-glutamate 5-semialdehyde + NADP+ + Phosphate <=> N-Acetyl-L-glutamyl 5-phosphate + H+ + NADPH in the cytosol. N-acetyl-g-glutamyl-phosphate reductase (EC 1.2.1.38), encoded by WP_021759247.1.
- N2-Acetyl-L-ornithine + 2-Oxoglutarate <=> N-Acetyl-L-glutamate 5-semialdehyde + L-Glutamate in the cytosol. Acetylornithine transaminase (EC 2.6.1.11), encoded by WP_021759356.1 or WP_021760848.1.
- ATP + L-Glutamate => ADP + L-Glutamate 5-phosphate in the cytosol. Glutamate 5-kinase (EC 2.7.2.11), encoded by WP_027193011.1.
- L-Glutamate 5-phosphate + H+ + NADPH => L-Glutamate 5-semialdehyde + NADP+ + Phosphate in the cytosol. Glutamate-5-semialdehyde dehydrogenase (EC 1.2.1.41), encoded by WP_021758591.1.
- L-Glutamate + 2-keto-4-methylthiobutyrate => 2-Oxoglutarate + L-Methionine in the cytosol. 2-keto-4-methylthiobutyrate transamination (EC 2.6.1.5, 2.6.1.57), encoded by WP_021760105.1.
- 4-Aminobutanoate + 2-Oxoglutarate => L-Glutamate + Succinic semialdehyde in the cytosol. 4-aminobutyrate transaminase (EC 2.6.1.19), encoded by WP_021759356.1.
- H2O + NADP+ + Succinic semialdehyde => 2 H+ + NADPH + Succinate in the cytosol. Succinate-semialdehyde dehydrogenase (NADP) (EC 1.2.1.79), encoded by WP_021759330.1.
- 2-Oxoglutarate + Putrescine => 4-Aminobutanal + L-Glutamate in the cytosol. Putrescine Transaminase (EC 2.6.1.82), encoded by WP_021759356.1.
- 1-Pyrroline-5-carboxylate + 2 H+ + NADPH => NADP+ + L-Proline in the cytosol. Pyrroline-5-carboxylate reductase (EC 1.5.1.2), encoded by WP_021761476.1.
- S-Adenosyl-L-methionine + H+ => S-Adenosylmethioninamine + CO2 in the cytosol. Adenosylmethionine decarboxylase (EC 4.1.1.50), encoded by WP_021761671.1.
- S-Adenosylmethioninamine + Putrescine => 5-Methylthioadenosine + H+ + Spermidine in the cytosol. Spermidine synthase (EC 2.5.1.16), encoded by WP_021761932.1 or WP_081696672.1.
- 5-Methylthioadenosine + Phosphate => Adenine + 5-Methylthio-5-deoxy-D-ribose 1-phosphate in the cytosol. 5  methylthioadenosine phosphorylase (EC 2.4.2.28), encoded by WP_021761498.1.
- 5-Methylthio-5-deoxy-D-ribose 1-phosphate <=> 5-Methylthio-5-deoxy-D-ribulose 1-phosphate in the cytosol. 5-methylthioribose-1-phosphate isomerase (EC 5.3.1.23), encoded by WP_021760425.1.
- 5-Methylthio-5-deoxy-D-ribulose 1-phosphate => H2O + 2,3-diketo-5-methylthio-1-phosphopentane in the cytosol. 5-Methylthio-5-deoxy-D-ribulose 1-phosphate dehydratase (EC 4.2.1.109), no gene assigned.
- 3 H2O + 2 NAD+ + 2,3-diketo-5-methylthio-1-phosphopentane => Formate + 4 H+ + 2 NADH + Phosphate + 2-keto-4-methylthiobutyrate in the cytosol. 2,3-diketo-5-methylthio-1-phosphopentane degradation reaction, no gene assigned.
- H2O + L-Prolinylglycine => Glycine + L-Proline in the cytosol. Aminopeptidase (pro-gly), encoded by WP_021759786.1.
- 2 ATP + L-Glutamine + H2O + Bicarbonate => 2 ADP + Carbamoyl phosphate + L-Glutamate + 2 H+ + Phosphate in the cytosol. Carbamoyl-phosphate synthase (glutamine-hydrolysing) (EC 6.3.5.5), encoded by WP_021758716.1 or (WP_021758716.1 and WP_021759328.1).

Genes: WP_021759356.1, WP_021760797.1, WP_021758646.1, WP_051286264.1, WP_021761507.1, WP_021760848.1, WP_021761671.1, WP_021759247.1, WP_021759786.1, WP_021759404.1, WP_021761027.1, WP_021760852.1, WP_021760853.1, WP_021758716.1, WP_021759328.1, WP_021758591.1, WP_027193011.1, WP_021761498.1, WP_021760425.1, WP_021760854.1, WP_021760211.1, WP_021760662.1, WP_021761476.1, WP_021761932.1, WP_081696672.1, WP_021759330.1, WP_021760105.1

Subsystem: Arginine and proline metabolism